MapMan bin: RNA processing > organelle machinery > RNA modification > C-to-U RNA editing > PPR-type RNA editing factor activities > RNA editing factor (SLO4)
Species: Ananas comosus
Database: MapMan bin assignment (PLAZA 5.0)
Identifier: 16.11.3.3.4.38
Parent bin: RNA processing > organelle machinery > RNA modification > C-to-U RNA editing > PPR-type RNA editing factor activities

Genes assigned to this bin (1):
- Aco008071
